# Fatty acid biosynthesis - Haliotis rufescens (red abalone)
KEGG pathway hrf00061
Organism: Haliotis rufescens (red abalone) (Eukaryotes > Animals > other Protostomes > Mollusks)
Genes are placed on KEGG's reference pathway by orthology. The organism may not use every step.
Class: Metabolism > Lipid metabolism

## Fatty acid biosynthesis, elongation (module M00083, complete in this genome)
Step 1: Acetyl-[acyl-carrier protein] + Malonyl-[acyl-carrier protein] => Acetoacetyl-[acp]. Acetyl-[acyl-carrier protein] + Malonyl-[acyl-carrier protein] <=> Acetoacetyl-[acp] + CO2 + Acyl-carrier protein (R04355, EC 2.3.1.179, 2.3.1.85). Catalysed by fatty acid synthase, animal type: 124117938, 124131515; 3-oxoacyl-[acyl-carrier-protein] synthase II: 124116443.
Step 2: Acetoacetyl-[acp] <=> (3R)-3-Hydroxybutanoyl-[acyl-carrier protein]. (3R)-3-Hydroxybutanoyl-[acyl-carrier protein] + NADP+ <=> Acetoacetyl-[acp] + NADPH + H+ (R04533, EC 2.3.1.85). Catalysed by fatty acid synthase, animal type: 124117938, 124131515.
Step 3: (3R)-3-Hydroxybutanoyl-[acyl-carrier protein] <=> But-2-enoyl-[acyl-carrier protein]. (3R)-3-Hydroxybutanoyl-[acyl-carrier protein] <=> But-2-enoyl-[acyl-carrier protein] + H2O (R04428, EC 2.3.1.85). Catalysed by fatty acid synthase, animal type: 124117938, 124131515.
Step 4: But-2-enoyl-[acyl-carrier protein] <=> Butyryl-[acp]. Butyryl-[acp] + NADP+ <=> But-2-enoyl-[acyl-carrier protein] + NADPH + H+ (R04430, EC 2.3.1.85, 1.3.1.-). Catalysed by fatty acid synthase, animal type: 124117938, 124131515; mitochondrial enoyl-[acyl-carrier protein] reductase / trans-2-enoyl-CoA reductase: 124116327.
Step 5: Butyryl-[acp] + Malonyl-[acyl-carrier protein] => 3-Oxohexanoyl-[acp]. Butyryl-[acp] + Malonyl-[acyl-carrier protein] <=> 3-Oxohexanoyl-[acp] + CO2 + Acyl-carrier protein (R04952, EC 2.3.1.179, 2.3.1.85). Catalysed by fatty acid synthase, animal type: 124117938, 124131515; 3-oxoacyl-[acyl-carrier-protein] synthase II: 124116443.
Step 6: 3-Oxohexanoyl-[acp] <=> (3R)-3-Hydroxyhexanoyl-[acyl-carrier protein]. (3R)-3-Hydroxyhexanoyl-[acyl-carrier protein] + NADP+ <=> 3-Oxohexanoyl-[acp] + NADPH + H+ (R04953, EC 2.3.1.85). Catalysed by fatty acid synthase, animal type: 124117938, 124131515.
Step 7: (3R)-3-Hydroxyhexanoyl-[acyl-carrier protein] <=> trans-Hex-2-enoyl-[acp]. (3R)-3-Hydroxyhexanoyl-[acyl-carrier protein] <=> trans-Hex-2-enoyl-[acp] + H2O (R04954, EC 2.3.1.85). Catalysed by fatty acid synthase, animal type: 124117938, 124131515.
Step 8: trans-Hex-2-enoyl-[acp] <=> Hexanoyl-[acp]. Hexanoyl-[acp] + NADP+ <=> trans-Hex-2-enoyl-[acp] + NADPH + H+ (R04956, EC 2.3.1.85, 1.3.1.-). Catalysed by fatty acid synthase, animal type: 124117938, 124131515; mitochondrial enoyl-[acyl-carrier protein] reductase / trans-2-enoyl-CoA reductase: 124116327.
Step 9: Hexanoyl-[acp] + Malonyl-[acyl-carrier protein] => 3-Oxooctanoyl-[acp]. Hexanoyl-[acp] + Malonyl-[acyl-carrier protein] <=> 3-Oxooctanoyl-[acp] + CO2 + Acyl-carrier protein (R04957, EC 2.3.1.179, 2.3.1.85). Catalysed by fatty acid synthase, animal type: 124117938, 124131515; 3-oxoacyl-[acyl-carrier-protein] synthase II: 124116443.
Step 10: 3-Oxooctanoyl-[acp] <=> (3R)-3-Hydroxyoctanoyl-[acyl-carrier protein]. (3R)-3-Hydroxyoctanoyl-[acyl-carrier protein] + NADP+ <=> 3-Oxooctanoyl-[acp] + NADPH + H+ (R04536, EC 2.3.1.85). Catalysed by fatty acid synthase, animal type: 124117938, 124131515.
Step 11: (3R)-3-Hydroxyoctanoyl-[acyl-carrier protein] <=> trans-Oct-2-enoyl-[acp]. (3R)-3-Hydroxyoctanoyl-[acyl-carrier protein] <=> trans-Oct-2-enoyl-[acp] + H2O (R04537, EC 2.3.1.85). Catalysed by fatty acid synthase, animal type: 124117938, 124131515.
Step 12: trans-Oct-2-enoyl-[acp] <=> Octanoyl-[acp]. Octanoyl-[acp] + NADP+ <=> trans-Oct-2-enoyl-[acp] + NADPH + H+ (R04959, EC 2.3.1.85, 1.3.1.-). Catalysed by fatty acid synthase, animal type: 124117938, 124131515; mitochondrial enoyl-[acyl-carrier protein] reductase / trans-2-enoyl-CoA reductase: 124116327.
Step 13: Octanoyl-[acp] + Malonyl-[acyl-carrier protein] => 3-Oxodecanoyl-[acp]. Octanoyl-[acp] + Malonyl-[acyl-carrier protein] <=> 3-Oxodecanoyl-[acp] + CO2 + Acyl-carrier protein (R04960, EC 2.3.1.179, 2.3.1.85). Catalysed by fatty acid synthase, animal type: 124117938, 124131515; 3-oxoacyl-[acyl-carrier-protein] synthase II: 124116443.
Step 14: 3-Oxodecanoyl-[acp] <=> (3R)-3-Hydroxydecanoyl-[acyl-carrier protein]. (3R)-3-Hydroxydecanoyl-[acyl-carrier protein] + NADP+ <=> 3-Oxodecanoyl-[acp] + NADPH (R04534, EC 2.3.1.85). Catalysed by fatty acid synthase, animal type: 124117938, 124131515.
Step 15: (3R)-3-Hydroxydecanoyl-[acyl-carrier protein] <=> trans-Dec-2-enoyl-[acp]. (3R)-3-Hydroxydecanoyl-[acyl-carrier protein] <=> trans-Dec-2-enoyl-[acp] + H2O (R04535, EC 2.3.1.85). Catalysed by fatty acid synthase, animal type: 124117938, 124131515.
Step 16: trans-Dec-2-enoyl-[acp] <=> Decanoyl-[acp]. Decanoyl-[acp] + NADP+ <=> trans-Dec-2-enoyl-[acp] + NADPH + H+ (R04962, EC 2.3.1.85, 1.3.1.-). Catalysed by fatty acid synthase, animal type: 124117938, 124131515; mitochondrial enoyl-[acyl-carrier protein] reductase / trans-2-enoyl-CoA reductase: 124116327.
Step 17: Decanoyl-[acp] + Malonyl-[acyl-carrier protein] => 3-Oxododecanoyl-[acp]. Decanoyl-[acp] + Malonyl-[acyl-carrier protein] <=> 3-Oxododecanoyl-[acp] + CO2 + Acyl-carrier protein (R04963, EC 2.3.1.179, 2.3.1.85). Catalysed by fatty acid synthase, animal type: 124117938, 124131515; 3-oxoacyl-[acyl-carrier-protein] synthase II: 124116443.
Step 18: 3-Oxododecanoyl-[acp] <=> (3R)-3-Hydroxydodecanoyl-[acyl-carrier protein]. (3R)-3-Hydroxydodecanoyl-[acyl-carrier protein] + NADP+ <=> 3-Oxododecanoyl-[acp] + NADPH + H+ (R04964, EC 2.3.1.85). Catalysed by fatty acid synthase, animal type: 124117938, 124131515.
Step 19: (3R)-3-Hydroxydodecanoyl-[acyl-carrier protein] <=> trans-Dodec-2-enoyl-[acp]. (3R)-3-Hydroxydodecanoyl-[acyl-carrier protein] <=> trans-Dodec-2-enoyl-[acp] + H2O (R04965, EC 2.3.1.85). Catalysed by fatty acid synthase, animal type: 124117938, 124131515.
Step 20: trans-Dodec-2-enoyl-[acp] <=> Dodecanoyl-[acyl-carrier protein]. Dodecanoyl-[acyl-carrier protein] + NADP+ <=> trans-Dodec-2-enoyl-[acp] + NADPH + H+ (R04725, EC 2.3.1.85, 1.3.1.-). Catalysed by fatty acid synthase, animal type: 124117938, 124131515; mitochondrial enoyl-[acyl-carrier protein] reductase / trans-2-enoyl-CoA reductase: 124116327.
Step 21: Dodecanoyl-[acyl-carrier protein] + Malonyl-[acyl-carrier protein] => 3-Oxotetradecanoyl-[acp]. Dodecanoyl-[acyl-carrier protein] + Malonyl-[acyl-carrier protein] <=> 3-Oxotetradecanoyl-[acp] + CO2 + Acyl-carrier protein (R04726, EC 2.3.1.179, 2.3.1.85). Catalysed by fatty acid synthase, animal type: 124117938, 124131515; 3-oxoacyl-[acyl-carrier-protein] synthase II: 124116443.
Step 22: 3-Oxotetradecanoyl-[acp] <=> (3R)-3-Hydroxytetradecanoyl-[acyl-carrier protein]. (3R)-3-Hydroxytetradecanoyl-[acyl-carrier protein] + NADP+ <=> 3-Oxotetradecanoyl-[acp] + NADPH + H+ (R04566, EC 2.3.1.85). Catalysed by fatty acid synthase, animal type: 124117938, 124131515.
Step 23: (3R)-3-Hydroxytetradecanoyl-[acyl-carrier protein] <=> trans-Tetradec-2-enoyl-[acp]. (3R)-3-Hydroxytetradecanoyl-[acyl-carrier protein] <=> trans-Tetradec-2-enoyl-[acp] + H2O (R04568, EC 2.3.1.85). Catalysed by fatty acid synthase, animal type: 124117938, 124131515.
Step 24: trans-Tetradec-2-enoyl-[acp] <=> Tetradecanoyl-[acp]. Tetradecanoyl-[acp] + NADP+ <=> trans-Tetradec-2-enoyl-[acp] + NADPH + H+ (R04967, EC 2.3.1.85, 1.3.1.-). Catalysed by fatty acid synthase, animal type: 124117938, 124131515; mitochondrial enoyl-[acyl-carrier protein] reductase / trans-2-enoyl-CoA reductase: 124116327.
Step 25: Tetradecanoyl-[acp] + Malonyl-[acyl-carrier protein] => 3-Oxohexadecanoyl-[acp]. Tetradecanoyl-[acp] + Malonyl-[acyl-carrier protein] <=> 3-Oxohexadecanoyl-[acp] + CO2 + Acyl-carrier protein (R04968, EC 2.3.1.179, 2.3.1.85). Catalysed by fatty acid synthase, animal type: 124117938, 124131515; 3-oxoacyl-[acyl-carrier-protein] synthase II: 124116443.
Step 26: 3-Oxohexadecanoyl-[acp] <=> (3R)-3-Hydroxypalmitoyl-[acyl-carrier protein]. (3R)-3-Hydroxypalmitoyl-[acyl-carrier protein] + NADP+ <=> 3-Oxohexadecanoyl-[acp] + NADPH + H+ (R04543, EC 2.3.1.85). Catalysed by fatty acid synthase, animal type: 124117938, 124131515.
Step 27: (3R)-3-Hydroxypalmitoyl-[acyl-carrier protein] <=> trans-Hexadec-2-enoyl-[acp]. (3R)-3-Hydroxypalmitoyl-[acyl-carrier protein] <=> trans-Hexadec-2-enoyl-[acp] + H2O (R04544, EC 2.3.1.85). Catalysed by fatty acid synthase, animal type: 124117938, 124131515.
Step 28: trans-Hexadec-2-enoyl-[acp] <=> Hexadecanoyl-[acp]. Hexadecanoyl-[acp] + NADP+ <=> trans-Hexadec-2-enoyl-[acp] + NADPH + H+ (R04970, EC 2.3.1.85, 1.3.1.-). Catalysed by fatty acid synthase, animal type: 124117938, 124131515; mitochondrial enoyl-[acyl-carrier protein] reductase / trans-2-enoyl-CoA reductase: 124116327.

## Fatty acid biosynthesis, initiation (module M00082, complete in this genome)
Step 1: Acetyl-CoA <=> Malonyl-CoA. ATP + Acetyl-CoA + HCO3- <=> ADP + Orthophosphate + Malonyl-CoA (R00742, EC 6.4.1.2). Catalysed by acetyl-CoA carboxylase / biotin carboxylase 1: 124140354.
Step 2: Malonyl-CoA => Malonyl-[acyl-carrier protein]. Malonyl-CoA + Acyl-carrier protein <=> CoA + Malonyl-[acyl-carrier protein] (R01626, EC 2.3.1.39, 2.3.1.85). Catalysed by [acyl-carrier-protein] S-malonyltransferase: 124138567; fatty acid synthase, animal type: 124117938, 124131515.
Step 3: From the substrate of step 1: Acetyl-CoA => Acetyl-[acyl-carrier protein]. Acetyl-CoA + Acyl-carrier protein <=> CoA + Acetyl-[acyl-carrier protein] (R01624, EC 2.3.1.85). Catalysed by fatty acid synthase, animal type: 124117938, 124131515.
Step 4: Acetyl-[acyl-carrier protein] + Malonyl-[acyl-carrier protein] => Acetoacetyl-[acp]. Reaction R04355 (124117938, 124131515, 124116443), as in step 1 of module M00083.

## Further reactions
* Hexadecanoic acid => Palmitoyl-CoA. ATP + Hexadecanoic acid + CoA <=> AMP + Palmitoyl-CoA + Diphosphate (R01280, EC 6.2.1.3). Catalysed by long-chain-fatty-acid---CoA ligase: 124126555, 124144543, 124144544, 124148562, 124151755; long-chain-fatty-acid---CoA ligase: 124136897.
* Acyl-[acyl-carrier protein] + Malonyl-[acyl-carrier protein] => 3-Oxoacyl-[acyl-carrier protein]. Acyl-[acyl-carrier protein] + Malonyl-[acyl-carrier protein] <=> 3-Oxoacyl-[acyl-carrier protein] + CO2 + Acyl-carrier protein (R02768, EC 2.3.1.179). Catalysed by 3-oxoacyl-[acyl-carrier-protein] synthase II: 124116443.
* trans-2,3-Dehydroacyl-[acyl-carrier protein] <=> Acyl-[acyl-carrier protein]. Acyl-[acyl-carrier protein] + NADP+ <=> trans-2,3-Dehydroacyl-[acyl-carrier protein] + NADPH + H+ (R01404, EC 1.3.1.-). Catalysed by fatty acid synthase, animal type: 124117938, 124131515; mitochondrial enoyl-[acyl-carrier protein] reductase / trans-2-enoyl-CoA reductase: 124116327.
* Hexadecanoyl-[acp] + Malonyl-[acyl-carrier protein] => 3-Oxostearoyl-[acp]. Hexadecanoyl-[acp] + Malonyl-[acyl-carrier protein] <=> 3-Oxostearoyl-[acp] + Acyl-carrier protein + CO2 (R07762, EC 2.3.1.179). Catalysed by 3-oxoacyl-[acyl-carrier-protein] synthase II: 124116443.
* Octanoyl-[acp] => Octanoic acid. Octanoyl-[acp] + H2O <=> Acyl-carrier protein + Octanoic acid (R08157, EC 3.1.2.21). Catalysed by medium-chain acyl-[acyl-carrier-protein] hydrolase: 124138500.
* Decanoyl-[acp] => Decanoic acid. Decanoyl-[acp] + H2O <=> Acyl-carrier protein + Decanoic acid (R08158, EC 3.1.2.21). Catalysed by medium-chain acyl-[acyl-carrier-protein] hydrolase: 124138500.
* Dodecanoyl-[acyl-carrier protein] => Dodecanoic acid. Dodecanoyl-[acyl-carrier protein] + H2O <=> Acyl-carrier protein + Dodecanoic acid (R04014, EC 3.1.2.21). Catalysed by medium-chain acyl-[acyl-carrier-protein] hydrolase: 124138500.
* Tetradecanoyl-[acp] => Tetradecanoic acid. Tetradecanoyl-[acp] + H2O <=> Acyl-carrier protein + Tetradecanoic acid (R08159, EC 3.1.2.14). Catalysed by fatty acid synthase, animal type: 124117938, 124131515.
* Hexadecanoyl-[acp] => Hexadecanoic acid. Hexadecanoyl-[acp] + H2O <=> Acyl-carrier protein + Hexadecanoic acid (R01706, EC 2.3.1.85). Catalysed by fatty acid synthase, animal type: 124117938, 124131515.
* Malonyl-CoA + Acetyl-CoA => Long-chain fatty acid. Acetyl-CoA + n Malonyl-CoA + 2n NADPH + 2n H+ <=> Long-chain fatty acid + n CO2 + 2n NADP+ + (n+1) CoA + n H2O (R05188, EC 2.3.1.85). Catalysed by fatty acid synthase, animal type: 124117938, 124131515.
* Long-chain fatty acid => Long-chain acyl-CoA. ATP + Long-chain fatty acid + CoA <=> AMP + Diphosphate + Long-chain acyl-CoA (R00390, EC 6.2.1.3). Catalysed by long-chain-fatty-acid---CoA ligase: 124126555, 124144543, 124144544, 124148562, 124151755; long-chain-fatty-acid---CoA ligase: 124136897.
* Malonate => Malonyl-CoA. ATP + Malonate + CoA <=> AMP + Diphosphate + Malonyl-CoA (R12300, EC 6.2.1.76, 6.2.1.-). Catalysed by malonyl-CoA/methylmalonyl-CoA synthetase: 124112498.
* Long-chain acyl-[acyl-carrier protein] => Long-chain fatty acid. Long-chain acyl-[acyl-carrier protein] + H2O <=> Acyl-carrier protein + Long-chain fatty acid (R12329, EC 3.1.2.21). Catalysed by medium-chain acyl-[acyl-carrier-protein] hydrolase: 124138500.

## Other genes on the map
* 124119954: estradiol 17-beta-dehydrogenase 8-like [K13370; EC 1.1.1.62, 1.1.1.239]

## Modules complete in this genome
* beta-Oxidation, acyl-CoA synthesis (M00086)
* Fatty acid biosynthesis, initiation (M00082)
* Fatty acid biosynthesis, elongation (M00083)
